Tetrahydrobiopterin metabolism in Salmonella enterica subsp enterica serovar Typhimurium str TN061786
Subsystem of AGORA2 Salmonella enterica subsp enterica serovar Typhimurium str TN061786, a genome-scale metabolic model of Salmonella enterica subsp enterica serovar Typhimurium str TN061786, version 2.01. It holds 3 reactions and 2 genes.

1. 6, 7-Dihydropteridine Reductase (DHPR), EC 1.5.1.34
   6,7-dihydrobiopterin + H+ + NADH -> NAD+ + 5,6,7,8-tetrahydrobiopterin  (cytosol)
   Genes: AX02_RS06845

2. GTP Cyclohydrolase I (GTPCI), EC 3.5.4.16
   GTP + H2O -> 7,8-dihydroneopterin 3-triphosphate(4-) + Formate + H+  (cytosol)
   Genes: AX02_RS15690

3. NADPH:6, 7-Dihydropteridine Oxidoreductase Ec:1.5.1.34 (r0398)
   6,7-dihydrobiopterin + H+ + NADPH -> NADP+ + 5,6,7,8-tetrahydrobiopterin  (cytosol)
   Genes: AX02_RS06845